MapMan bin: Vesicle trafficking > post-Golgi trafficking > vesicle tethering > RAB5-RAB7-dependent pathway > RAB5 canonical effector (EREX)
Species: Saccharum spontaneum
Database: MapMan bin assignment (PLAZA 5.0)
Identifier: 22.3.4.5.3
Parent bin: Vesicle trafficking > post-Golgi trafficking > vesicle tethering > RAB5-RAB7-dependent pathway

Genes assigned to this bin (4):
Sspon.08G0005170-1A Sspon.08G0005170-2B Sspon.08G0005170-3C Sspon.08G0005170-1P
